Organism: Ruegeria intermedia. Proteins placed by automatic annotation (unreviewed entries).

Sub-pathway: IMP from 5-formamido-1-(5-phospho-D-ribosyl)imidazole-4-carboxamide
Step 1 of 1: IMP cyclohydrolase (EC 3.5.4.10); phosphoribosylaminoimidazolecarboxamide formyltransferase (EC 2.1.2.3). Genes: purH (SAMN05444279_101302, A0A1M4SVY4)
  IMP + H2O = 5-formamido-1-(5-phospho-D-ribosyl)imidazole-4-carboxamide [RHEA:18445]
  (6R)-10-formyltetrahydrofolate + 5-amino-1-(5-phospho-beta-D-ribosyl)imidazole-4-carboxamide = 5-formamido-1-(5-phospho-D-ribosyl)imidazole-4-carboxamide + (6S)-5,6,7,8-tetrahydrofolate [RHEA:22192]

Sub-pathway: N(1)-(5-phospho-D-ribosyl)glycinamide from 5-phospho-alpha-D-ribose 1-diphosphate
Step 1 of 2: amidophosphoribosyltransferase (EC 2.4.2.14). Genes: purF (SAMN05444279_102189, A0A1M4TIK6)
  5-phospho-beta-D-ribosylamine + L-glutamate + diphosphate = 5-phospho-alpha-D-ribose 1-diphosphate + L-glutamine + H2O [RHEA:14905]
Step 2 of 2: phosphoribosylamine--glycine ligase (EC 6.3.4.13). Genes: purD (SAMN05444279_11348, A0A1M4XXM7)
  5-phospho-beta-D-ribosylamine + glycine + ATP = N(1)-(5-phospho-beta-D-ribosyl)glycinamide + ADP + phosphate + H(+) [RHEA:17453]

Sub-pathway: N(2)-formyl-N(1)-(5-phospho-D-ribosyl)glycinamide from N(1)-(5-phospho-D-ribosyl)glycinamide (10-formyl THF route)
Step 1 of 1: phosphoribosylglycinamide formyltransferase 1 (EC 2.1.2.2). Genes: purN (SAMN05444279_102128, A0A1M4TE85)
  N(1)-(5-phospho-beta-D-ribosyl)glycinamide + (6R)-10-formyltetrahydrofolate = N(2)-formyl-N(1)-(5-phospho-beta-D-ribosyl)glycinamide + (6S)-5,6,7,8-tetrahydrofolate + H(+) [RHEA:15053]

Sub-pathway: 5-amino-1-(5-phospho-D-ribosyl)imidazole from N(2)-formyl-N(1)-(5-phospho-D-ribosyl)glycinamide
Step 1 of 2: phosphoribosylformylglycinamidine synthase (EC 6.3.5.3). Genes: purS (SAMN05444279_10667, A0A1M4VHT7), purL (SAMN05444279_10683, A0A1M4VIT8)
  N(2)-formyl-N(1)-(5-phospho-beta-D-ribosyl)glycinamide + L-glutamine + ATP + H2O = 2-formamido-N(1)-(5-O-phospho-beta-D-ribosyl)acetamidine + L-glutamate + ADP + phosphate + H(+) [RHEA:17129]
Step 1 of 2: phosphoribosylformylglycinamidine synthase (EC 6.3.5.3); glutaminase (EC 3.5.1.2). Genes: purQ (SAMN05444279_10666, A0A1M4VHG7)
  N(2)-formyl-N(1)-(5-phospho-beta-D-ribosyl)glycinamide + L-glutamine + ATP + H2O = 2-formamido-N(1)-(5-O-phospho-beta-D-ribosyl)acetamidine + L-glutamate + ADP + phosphate + H(+) [RHEA:17129]
  L-glutamine + H2O = L-glutamate + NH4(+) [RHEA:15889]
Step 2 of 2: phosphoribosylformylglycinamidine cyclo-ligase (EC 6.3.3.1). Genes: purM (SAMN05444279_102129, A0A1M4TE17)
  2-formamido-N(1)-(5-O-phospho-beta-D-ribosyl)acetamidine + ATP = 5-amino-1-(5-phospho-beta-D-ribosyl)imidazole + ADP + phosphate + H(+) [RHEA:23032]

Sub-pathway: 5-amino-1-(5-phospho-D-ribosyl)imidazole-4-carboxylate from 5-amino-1-(5-phospho-D-ribosyl)imidazole (N5-CAIR route)
Step 1 of 2: 5-(carboxyamino)imidazole ribonucleotide synthase (EC 6.3.4.18). Genes: purK (SAMN05444279_11765, A0A1M4YZU4)
  5-amino-1-(5-phospho-beta-D-ribosyl)imidazole + hydrogencarbonate + ATP = 5-carboxyamino-1-(5-phospho-D-ribosyl)imidazole + ADP + phosphate + 2 H(+) [RHEA:19317]
Step 2 of 2: 5-(carboxyamino)imidazole ribonucleotide mutase (EC 5.4.99.18). Genes: purE (SAMN05444279_11766, A0A1M4Z083)
  5-carboxyamino-1-(5-phospho-D-ribosyl)imidazole + H(+) = 5-amino-1-(5-phospho-D-ribosyl)imidazole-4-carboxylate [RHEA:13193]

Sub-pathway: 5-amino-1-(5-phospho-D-ribosyl)imidazole-4-carboxamide from 5-amino-1-(5-phospho-D-ribosyl)imidazole-4-carboxylate
Step 1 of 2: phosphoribosylaminoimidazolesuccinocarboxamide synthase (EC 6.3.2.6). Genes: purC (SAMN05444279_10668, A0A1M4VHY5)
  5-amino-1-(5-phospho-D-ribosyl)imidazole-4-carboxylate + L-aspartate + ATP = (2S)-2-[5-amino-1-(5-phospho-beta-D-ribosyl)imidazole-4-carboxamido]succinate + ADP + phosphate + 2 H(+) [RHEA:22628]
Step 2 of 2: adenylosuccinate lyase (EC 4.3.2.2). Genes: SAMN05444279_10449 (A0A1M4UGA3)
  (2S)-2-[5-amino-1-(5-phospho-beta-D-ribosyl)imidazole-4-carboxamido]succinate = 5-amino-1-(5-phospho-beta-D-ribosyl)imidazole-4-carboxamide + fumarate [RHEA:23920]
  N(6)-(1,2-dicarboxyethyl)-AMP = fumarate + AMP [RHEA:16853]

Pathway: IMP biosynthesis via de novo pathway (purine metabolism) in Ruegeria intermedia.
